# Carbon fixation pathways in prokaryotes - Allobosea sp. Tri-49
KEGG pathway boi00720
Organism: Allobosea sp. Tri-49 (Prokaryotes > Bacteria > Alphaproteobacteria > Allobosea)
Genes are placed on KEGG's reference pathway by orthology. The organism may not use every step.
Class: Metabolism > Energy metabolism

Carbon fixation is an important pathway for autotrophs living in various environments. Plants and cyanobacteria fix CO2 as organic compounds using solar energy mainly by the reductive pentose phosphate cycle (also called Calvin cycle, Calvin-Benson cycle, or Calvin-Benson-Bassham cycle). There are, at least, five additional carbon fixation pathways known to exist in autotrophic bacteria and archaea, which differ in reducing compounds, energy source, and oxygen sensitivity of enzymes. (i) The reductive citric acid cycle (Arnon-Buchanan cycle) is found in microaerophiles and anaerobes, such as green sulfur bacteria. In one complete turn of this cycle, four molecules of CO2 are fixed by the enzymes that are sensitive to oxygen, resulting in the production of one molecule of oxaloacetate, which is itself an intermediate of the cycle. (ii) The reductive acetyl-CoA pathway (Wood-Ljungdahl pathway) is found in strictly anaerobic bacteria and archaea (Proteobacteria, Planctomycetes, Spirochaetes, and Euryarchaeota), some of which are methane-forming. A bifunctional enzyme, carbon monoxide dehydrogenase/acetyl-CoA synthase, catalyzes the reactions from CO2 to CO and from CO2 to a methyl group, and then to generate acetyl-CoA. (iii) The 3-hydroxypropionate bicycle is found in some green non-sulphur bacteria of the family Chloroflexaceae. In one complete turn of this bicycle, three molecules of bicarbonate are converted into one molecule of pyruvate. In addition, this bicycle provides the secondary benefit of useful intermediates for biosynthesis: acetyl-CoA, glyoxylate, and succinyl-CoA. (iv) The hydroxypropionate-hydroxybutyrate cycle is found in aerobic Crenarchaeota, Acidianus, Metallosphaera, and Sulfolobales. Some of the intermediates and the carboxylation reactions are the same as in the 3-hydroxypropionate bicycle. One complete turn of this cycle generates two molecules of acetyl-CoA, one of which is reutilized in the the cycle and the other is removed for cell material biosynthesis. (v) The dicarboxylate-hydroxybutyrate cycle was named after its intermediates: succinate (a kind of dicarboxylate) and hydroxybutyrate. This cycle has been found only in Ignicoccus hospitals, a strictly anaerobic hyperthermophilic archaea. Recent genome study suggests that this cycle may exist in Desulfurococcales (to which Ignicoccus belongs) and Thermoproteales (a taxon close to the origin of archaea). The first half of the cycle, from acetyl-CoA to succinate-CoA, corresponds to the reductive citric acid cycle and the latter half of the cycle, from succinate-CoA to two molecules of acetyl-CoA, corresponds to the hydroxypropionate-hydroxybutyrate cycle.

3-Hydroxypropionate bi-cycle (module M00376, partly present):
(1) Acetyl-CoA => Malonyl-CoA. ATP + Acetyl-CoA + HCO3- <=> ADP + Orthophosphate + Malonyl-CoA (R00742, EC 6.4.1.2). Catalysed by acetyl-CoA carboxylase, biotin carboxylase subunit: BLM15_04740; acetyl-CoA carboxylase carboxyl transferase subunit alpha: BLM15_23535; acetyl-CoA carboxylase carboxyl transferase subunit beta: BLM15_19625; acetyl-CoA carboxylase biotin carboxyl carrier protein: BLM15_04735.
(2) Malonyl-CoA => 3-Oxopropanoate. Reaction R00740. No gene is listed for this step.
(3) 3-Oxopropanoate => 3-Hydroxypropanoate. Reaction R09289. No gene is listed for this step.
(4) 3-Hydroxypropanoate => 3-Hydroxypropionyl-CoA. Reaction R09286. No gene is listed for this step.
(5) 3-Hydroxypropionyl-CoA => Propenoyl-CoA. Reaction R03045. No gene is listed for this step.
(6) Propenoyl-CoA => Propanoyl-CoA. Reaction R00919. No gene is listed for this step.
(7) Propanoyl-CoA => (S)-Methylmalonyl-CoA. Reaction R01859. No gene is listed for this step.
(8) (S)-Methylmalonyl-CoA => (R)-Methylmalonyl-CoA. (R)-Methylmalonyl-CoA <=> (S)-Methylmalonyl-CoA (R02765, EC 5.1.99.1). Catalysed by methylmalonyl-CoA/ethylmalonyl-CoA epimerase: BLM15_07190.
(9) (R)-Methylmalonyl-CoA <=> Succinyl-CoA (R00833, EC 5.4.99.2). Catalysed by methylmalonyl-CoA mutase: BLM15_12555, BLM15_12565; methylmalonyl-CoA mutase, N-terminal domain: BLM15_09355; methylmalonyl-CoA mutase, C-terminal domain: BLM15_09360.
(10) Succinyl-CoA => Succinate. Reaction R00406. No gene is listed for this step.
(11) Succinate <=> Fumarate. Quinone + Succinate <=> Hydroquinone + Fumarate (R02164, EC 1.3.5.1). Catalysed by succinate dehydrogenase flavoprotein subunit: BLM15_22600; succinate dehydrogenase iron-sulfur subunit: BLM15_22605; succinate dehydrogenase cytochrome b subunit: BLM15_22590; succinate dehydrogenase membrane anchor subunit: BLM15_22595.
(12) Fumarate <=> (S)-Malate. (S)-Malate <=> Fumarate + H2O (R01082, EC 4.2.1.2). Catalysed by fumarate hydratase, class I: BLM15_16340; fumarate hydratase subunit alpha: BLM15_24360; fumarate hydratase subunit beta: BLM15_24365; fumarate hydratase, class II: BLM15_01580, fumC (BLM15_26145).
(13) (S)-Malate => L-Malyl-CoA. Reaction R00406. No gene is listed for this step.
(14) L-Malyl-CoA <=> Acetyl-CoA + Glyoxylate (R00473, EC 4.1.3.24). Catalysed by malyl-CoA/(S)-citramalyl-CoA lyase: BLM15_06415.
(15) From the product of step 6: Propanoyl-CoA => L-erythro-3-Methylmalyl-CoA. Propanoyl-CoA + Glyoxylate <=> L-erythro-3-Methylmalyl-CoA (R00934, EC 4.1.3.24). Catalysed by malyl-CoA/(S)-citramalyl-CoA lyase: BLM15_06415.
(16) L-erythro-3-Methylmalyl-CoA => 2-Methylfumaryl-CoA. L-erythro-3-Methylmalyl-CoA <=> 2-Methylfumaryl-CoA + H2O (R05076, EC 4.2.1.148). Catalysed by 2-methylfumaryl-CoA hydratase: BLM15_22575.
(17) 2-Methylfumaryl-CoA => 3-Methylfumaryl-CoA. Reaction R09283. No gene is listed for this step.
(18) 3-Methylfumaryl-CoA => (3S)-Citramalyl-CoA. 3-Methylfumaryl-CoA + H2O <=> (3S)-Citramalyl-CoA (R09282, EC 4.2.1.153). Catalysed by 3-methylfumaryl-CoA hydratase: BLM15_13655.
(19) (3S)-Citramalyl-CoA <=> Acetyl-CoA + Pyruvate (R00237, EC 4.1.3.25). Catalysed by malyl-CoA/(S)-citramalyl-CoA lyase: BLM15_06415.

Reductive citrate cycle (Arnon-Buchanan cycle) (module M00173, partly present):
(1) Acetyl-CoA => Pyruvate. Reaction R01196 or R10866. No gene is listed for this step.
(2) Pyruvate => Phosphoenolpyruvate. ATP + Pyruvate + Orthophosphate <=> AMP + Phosphoenolpyruvate + Diphosphate (R00206, EC 2.7.9.1). Catalysed by pyruvate, orthophosphate dikinase: BLM15_14200.
(3) Phosphoenolpyruvate => Oxaloacetate. Orthophosphate + Oxaloacetate <=> H2O + Phosphoenolpyruvate + CO2 (R00345, EC 4.1.1.31). Catalysed by phosphoenolpyruvate carboxylase: BLM15_03350.
(4) Oxaloacetate => (S)-Malate. (S)-Malate + NAD+ <=> Oxaloacetate + NADH + H+ (R00342, EC 1.1.1.37). Catalysed by malate dehydrogenase: BLM15_26775.
(5) (S)-Malate <=> Fumarate. Reaction R01082 (BLM15_16340, BLM15_24360, BLM15_24365, BLM15_01580, fumC), as in step 12 of module M00376.
(6) Fumarate <=> Succinate. Reaction R02164 (BLM15_22600, BLM15_22605, BLM15_22590, BLM15_22595), as in step 11 of module M00376.
(7) Succinate => Succinyl-CoA. ATP + Succinate + CoA <=> ADP + Orthophosphate + Succinyl-CoA (R00405, EC 6.2.1.5). Catalysed by succinyl-CoA synthetase alpha subunit: BLM15_12085, BLM15_12130, BLM15_26785; succinyl-CoA synthetase beta subunit: BLM15_12080, BLM15_12135, BLM15_26780.
(8) Succinyl-CoA => 2-Oxoglutarate. Reaction R01197. No gene is listed for this step.
(9) 2-Oxoglutarate => Isocitrate. Isocitrate + NADP+ <=> 2-Oxoglutarate + CO2 + NADPH + H+ (R00267, EC 1.1.1.42). Catalysed by isocitrate dehydrogenase: BLM15_02360.
(10) Isocitrate => cis-Aconitate. Isocitrate <=> cis-Aconitate + H2O (R01900, EC 4.2.1.3). Catalysed by aconitate hydratase: BLM15_10905, BLM15_21700.
(11) cis-Aconitate => Citrate. Citrate <=> cis-Aconitate + H2O (R01325, EC 4.2.1.3). Catalysed by aconitate hydratase: BLM15_10905, BLM15_21700.
(12) Citrate => (3S)-Citryl-CoA. Reaction R01322. No gene is listed for this step.
(13) (3S)-Citryl-CoA => Oxaloacetate + Acetyl-CoA. Reaction R00354. No gene is listed for this step.

Dicarboxylate-hydroxybutyrate cycle (module M00374, partly present):
(1) Acetyl-CoA => Pyruvate. Reaction R01196. No gene is listed for this step.
(2) Pyruvate => Phosphoenolpyruvate. Reaction R00199. No gene is listed for this step.
(3) Phosphoenolpyruvate => Oxaloacetate. Reaction R00345 (BLM15_03350), as in step 3 of module M00173.
(4) Oxaloacetate => (S)-Malate. Reaction R00342 (BLM15_26775), as in step 4 of module M00173.
(5) (S)-Malate <=> Fumarate. Reaction R01082 (BLM15_16340, BLM15_24360, BLM15_24365, BLM15_01580, fumC), as in step 12 of module M00376.
(6) Fumarate <=> Succinate. Reaction R02164 (BLM15_22600, BLM15_22605, BLM15_22590, BLM15_22595), as in step 11 of module M00376.
(7) Succinate => Succinyl-CoA. Reaction R00405 (BLM15_12085, BLM15_12130, BLM15_26785, BLM15_12080, BLM15_12135, BLM15_26780), as in step 7 of module M00173.
(8) Succinyl-CoA => Succinate semialdehyde. Reaction R09280. No gene is listed for this step.
(9) Succinate semialdehyde => 4-Hydroxybutanoic acid. Reaction R09281. No gene is listed for this step.
(10) 4-Hydroxybutanoic acid => 4-Hydroxybutyryl-CoA. Reaction R09279. No gene is listed for this step.
(11) 4-Hydroxybutyryl-CoA => Crotonoyl-CoA. 4-Hydroxybutyryl-CoA <=> Crotonoyl-CoA + H2O (R10782, EC 4.2.1.120). Catalysed by 4-hydroxybutyryl-CoA dehydratase / vinylacetyl-CoA-Delta-isomerase: BLM15_19040.
(12) Crotonoyl-CoA => (S)-3-Hydroxybutanoyl-CoA. Reaction R03026. No gene is listed for this step.
(13) (S)-3-Hydroxybutanoyl-CoA => Acetoacetyl-CoA. Reaction R01975. No gene is listed for this step.
(14) Acetoacetyl-CoA => Acetyl-CoA. 2 Acetyl-CoA <=> CoA + Acetoacetyl-CoA (R00238, EC 2.3.1.9). Catalysed by acetyl-CoA C-acetyltransferase: BLM15_09370, BLM15_09480, BLM15_15160, BLM15_17815, BLM15_23465, BLM15_27780.

Further reactions:
- Formate + Tetrahydrofolate => 10-Formyltetrahydrofolate. Tetrahydrofolate + Formate + ATP <=> ADP + Orthophosphate + 10-Formyltetrahydrofolate (R00943, EC 6.3.4.3). Catalysed by formate--tetrahydrofolate ligase: BLM15_00050.
- 10-Formyltetrahydrofolate => 5,10-Methenyltetrahydrofolate. 5,10-Methenyltetrahydrofolate + H2O <=> 10-Formyltetrahydrofolate + H+ (R01655, EC 3.5.4.9). Catalysed by methylenetetrahydrofolate dehydrogenase (NADP+) / methenyltetrahydrofolate cyclohydrolase: BLM15_26815.
- 5,10-Methenyltetrahydrofolate => 5,10-Methylenetetrahydrofolate. 5,10-Methylenetetrahydrofolate + NADP+ <=> 5,10-Methenyltetrahydrofolate + NADPH (R01220, EC 1.5.1.5). Catalysed by methylenetetrahydrofolate dehydrogenase (NADP+) / methenyltetrahydrofolate cyclohydrolase: BLM15_26815.
- 5,10-Methylenetetrahydrofolate => 5-Methyltetrahydrofolate. 5-Methyltetrahydrofolate + NAD+ <=> 5,10-Methylenetetrahydrofolate + NADH + H+ (R07168, EC 1.5.1.54). Catalysed by methylenetetrahydrofolate reductase (NADH): BLM15_01155.
- Acetate => Acetyl-CoA. ATP + Acetate + CoA <=> AMP + Diphosphate + Acetyl-CoA (R00235, EC 6.2.1.1). Catalysed by acetyl-CoA synthetase: BLM15_27250, BLM15_27740.
